A KEGG organism pathway
Organism: Solanum tuberosum (potato) (Eukaryotes > Plants > Eudicots > Nightshade family)
Genes are placed on KEGG's reference pathway by orthology. The organism may not use every step.

Genes:
102586121: 26S proteasome non-ATPase regulatory subunit 9 [K06693]
102584724: 26S proteasome non-ATPase regulatory subunit 12 homolog B-like [K03035]
102602759: 26S proteasome non-ATPase regulatory subunit 12 homolog A-like [K03035]
102584171: 26S proteasome non-ATPase regulatory subunit 11 homolog [K03036]
102600142: 26S proteasome non-ATPase regulatory subunit 6 homolog [K03037]
102581751: 26S proteasome non-ATPase regulatory subunit 7 homolog A-like [K03038]
102599949: 26S proteasome non-ATPase regulatory subunit 13 homolog B-like [K03039]
102598387: 26S proteasome non-ATPase regulatory subunit 13 homolog B [K03039]
102605209: 26S proteasome non-ATPase regulatory subunit 14 homolog [K03030]
102603250: 26S proteasome non-ATPase regulatory subunit 8 homolog A [K03031]
102591989: probable 26S proteasome complex subunit sem1-1 [K10881]
102594714: 26S proteasome non-ATPase regulatory subunit 4 homolog [K03029]
102584699: 26S proteasome non-ATPase regulatory subunit 4 homolog [K03029]
102586490: 26S proteasome non-ATPase regulatory subunit 2 homolog A [K03028]
102593788: 26S proteasome non-ATPase regulatory subunit 2 homolog A-like [K03028]
102586542: 26S proteasome non-ATPase regulatory subunit 1 homolog A-like [K03032]
102585142: 26S proteasome non-ATPase regulatory subunit 1 homolog A [K03032]
102591202: 26S proteasome regulatory subunit RPN13 [K06691]
102603313: 26S protease regulatory subunit 7 homolog A-like [K03061]
102584898: 26S protease regulatory subunit 7 homolog A [K03061]
102577756: 26S proteasome subunit 4-like [K03062]
102604637: 26S proteasome regulatory subunit 4 homolog A [K03062]
102583713: 26S protease regulatory subunit 8 homolog A [K03066]
102596259: 26S protease regulatory subunit 8 homolog A [K03066]
StRPT4a (102589500): 26S protease regulatory subunit S10B homolog B-like [K03064]
102580368: 26S protease regulatory subunit 6A homolog [K03065]
102579765: 26S protease regulatory subunit 6B homolog [K03063]
102577768: POTATP1 [K03063]
102597401: proteasome activator subunit 4 [K06699]
102582717: proteasome subunit alpha type-6 [K02730; EC 3.4.25.1]
102600813: proteasome subunit alpha type-2-B [K02726; EC 3.4.25.1]
102577817: uncharacterized LOC102577817 [K02726; EC 3.4.25.1]
102589450: proteasome subunit alpha type-4-like [K02728; EC 3.4.25.1]
102577646: proteasome-like protein alpha subunit [K02728; EC 3.4.25.1]
102596046: proteasome subunit alpha type-7-like [K02731; EC 3.4.25.1]
102583874: proteasome subunit alpha type-5 [K02729; EC 3.4.25.1]
102599627: proteasome subunit alpha type-5 [K02729; EC 3.4.25.1]
102597919: proteasome subunit alpha type-1-B-like [K02725; EC 3.4.25.1]
102592412: proteasome subunit alpha type-1-B-like [K02725; EC 3.4.25.1]
102600015: proteasome subunit alpha type-3 [K02727; EC 3.4.25.1]
102581342: proteasome subunit alpha type-3-like [K02727; EC 3.4.25.1]
102592103: proteasome subunit beta type-6-like [K02738; EC 3.4.25.1]
102587439: proteasome subunit beta type-6 [K02738; EC 3.4.25.1]
107060104: proteasome subunit beta type-6-like [K02738; EC 3.4.25.1]
107060105: proteasome subunit beta type-6-like [K02738; EC 3.4.25.1]
102603340: proteasome subunit beta type-7-A [K02739; EC 3.4.25.1]
102599420: proteasome subunit beta type-3-A [K02735; EC 3.4.25.1]
102598896: proteasome subunit beta type-2-B [K02734; EC 3.4.25.1]
102582954: proteasome subunit beta type-5-like [K02737; EC 3.4.25.1]
102600772: proteasome subunit beta type-5-like [K02737; EC 3.4.25.1]
102595078: proteasome subunit beta type-1-like [K02732; EC 3.4.25.1]
102591288: proteasome subunit beta type-1 [K02732; EC 3.4.25.1]
102600302: proteasome subunit beta type-4 [K02736; EC 3.4.25.1]
102587438: probable proteasome inhibitor [K06700]
102583237: cyclin-B1-2-like [K11599]

The pathway described above: Proteasome - Solanum tuberosum (potato)
KEGG pathway sot03050
Class: Genetic Information Processing > Folding, sorting and degradation

The proteasome is a protein-destroying apparatus involved in many essential cellular functions, such as regulation of cell cycle, cell differentiation, signal transduction pathways, antigen processing for appropriate immune responses, stress signaling, inflammatory responses, and apoptosis. It is capable of degrading a variety of cellular proteins in a rapid and timely fashion and most substrate proteins are modified by ubiquitin before their degradation by the proteasome. The proteasome is a large protein complex consisting of a proteolytic core called the 20S particle and ancillary factors that regulate its activity in various ways. The most common form is the 26S proteasome containing one 20S core particle and two 19S regulatory particles that enable the proteasome to degrade ubiquitinated proteins by an ATP-dependent mechanism. Another form is the immunoproteasome containing two 11S regulatory particles, PA28 alpha and PA28 beta, which are induced by interferon gamma under the conditions of intensified immune response. Other regulatory particles include PA28 gamma and PA200. Although PA28 gamma also belongs to a family of activators of the 20S proteasome, it is localized within the nucleus and forms a homoheptamer. PA28 gamma has been implicated in the regulation of cell cycle progression and apoptosis. PA200 has been identified as a large nuclear protein that stimulates proteasomal hydrolysis of peptides.
